# Folate biosynthesis - Clostridioides difficile 630
KEGG pathway pdc00790
Organism: Clostridioides difficile 630 (Prokaryotes > Bacteria > Clostridia > Clostridioides)
Projected from a reference pathway through KEGG orthologs, so not all of it need apply to this organism.
Class: Metabolism > Metabolism of cofactors and vitamins

[Tetrahydrofolate biosynthesis, GTP => THF (module M00126, partly present)]
1) GTP => Formamidopyrimidine nucleoside triphosphate. GTP + H2O <=> Formamidopyrimidine nucleoside triphosphate (R00428, EC 3.5.4.16). Catalysed by GTP cyclohydrolase IA: folE (CDIF630_01613).
2) Formamidopyrimidine nucleoside triphosphate => 2,5-Diaminopyrimidine nucleoside triphosphate. Formamidopyrimidine nucleoside triphosphate + H2O <=> 2,5-Diaminopyrimidine nucleoside triphosphate + Formate (R05046, EC 3.5.4.16). Catalysed by GTP cyclohydrolase IA: folE.
3) 2,5-Diaminopyrimidine nucleoside triphosphate <=> 2,5-Diamino-6-(5'-triphosphoryl-3',4'-trihydroxy-2'-oxopentyl)-amino-4-oxopyrimidine (R05048, EC 3.5.4.16). Catalysed by GTP cyclohydrolase IA: folE.
4) 2,5-Diamino-6-(5'-triphosphoryl-3',4'-trihydroxy-2'-oxopentyl)-amino-4-oxopyrimidine => 7,8-Dihydroneopterin 3'-triphosphate. 7,8-Dihydroneopterin 3'-triphosphate + H2O <=> 2,5-Diamino-6-(5'-triphosphoryl-3',4'-trihydroxy-2'-oxopentyl)-amino-4-oxopyrimidine (R04639, EC 3.5.4.16). Catalysed by GTP cyclohydrolase IA: folE.
5) 7,8-Dihydroneopterin 3'-triphosphate => Dihydroneopterin phosphate. Reaction R04638. No gene is listed for this step.
6) Dihydroneopterin phosphate => 7,8-Dihydroneopterin. Reaction R04621. No gene is listed for this step.
7) 7,8-Dihydroneopterin => 6-(Hydroxymethyl)-7,8-dihydropterin. 7,8-Dihydroneopterin <=> Glycolaldehyde + 6-(Hydroxymethyl)-7,8-dihydropterin (R03504, EC 4.1.2.25). Catalysed by 7,8-dihydroneopterin aldolase/epimerase/oxygenase: folB (CDIF630_01615).
8) 6-(Hydroxymethyl)-7,8-dihydropterin => 6-Hydroxymethyl-7,8-dihydropterin diphosphate. ATP + 6-(Hydroxymethyl)-7,8-dihydropterin <=> AMP + 6-Hydroxymethyl-7,8-dihydropterin diphosphate (R03503, EC 2.7.6.3). Catalysed by 2-amino-4-hydroxy-6-hydroxymethyldihydropteridine diphosphokinase: folK (CDIF630_01616).
9) From the product of step 7: 6-(Hydroxymethyl)-7,8-dihydropterin => Dihydropteroate. 6-(Hydroxymethyl)-7,8-dihydropterin + 4-Aminobenzoate <=> Dihydropteroate + H2O (R03066, EC 2.5.1.15). Catalysed by dihydropteroate synthase: folP (CDIF630_01614).
10) From the product of step 8: 6-Hydroxymethyl-7,8-dihydropterin diphosphate => Dihydropteroate. 6-Hydroxymethyl-7,8-dihydropterin diphosphate + 4-Aminobenzoate <=> Diphosphate + Dihydropteroate (R03067, EC 2.5.1.15). Catalysed by dihydropteroate synthase: folP.
11) Dihydropteroate => Dihydrofolate. ATP + Dihydropteroate + L-Glutamate <=> ADP + Orthophosphate + Dihydrofolate (R02237, EC 6.3.2.12, 6.3.2.17). Catalysed by dihydrofolate synthase / folylpolyglutamate synthase: folC (CDIF630_03550).
12) Dihydrofolate <=> Tetrahydrofolate. Reaction R00936 or R00939. No gene is listed for this step.

[Molybdenum cofactor biosynthesis, GTP => molybdenum cofactor (module M00880, partly present)]
1) GTP => (8S)-3',8-Cyclo-7,8-dihydroguanosine 5'-triphosphate. GTP + S-Adenosyl-L-methionine + Reduced acceptor <=> (8S)-3',8-Cyclo-7,8-dihydroguanosine 5'-triphosphate + 5'-Deoxyadenosine + L-Methionine + Acceptor (R09394, EC 4.1.99.22). Catalysed by GTP 3',8-cyclase: moaA (CDIF630_01901).
2) (8S)-3',8-Cyclo-7,8-dihydroguanosine 5'-triphosphate => Precursor Z. (8S)-3',8-Cyclo-7,8-dihydroguanosine 5'-triphosphate + H2O <=> Precursor Z + Diphosphate (R11372, EC 4.6.1.17). Catalysed by cyclic pyranopterin monophosphate synthase: moaC (CDIF630_01902).
3) Precursor Z => Molybdopterin. Reaction R09395. No gene is listed for this step.
4) Molybdopterin => Adenylated molybdopterin. ATP + Molybdopterin <=> Diphosphate + Adenylated molybdopterin (R09726, EC 2.7.7.75). Catalysed by molybdopterin adenylyltransferase: mogA (CDIF630_01900).
5) Adenylated molybdopterin => Molybdoenzyme molybdenum cofactor. Adenylated molybdopterin + Molybdate <=> Molybdoenzyme molybdenum cofactor + AMP + H2O (R09735, EC 2.10.1.1). Catalysed by molybdopterin molybdotransferase: moeA (CDIF630_01225).

[Further reactions]
  GTP => 2,5-Diamino-6-(5-phospho-D-ribosylamino)pyrimidin-4(3H)-one. GTP + 4 H2O <=> Formate + 2,5-Diamino-6-(5-phospho-D-ribosylamino)pyrimidin-4(3H)-one + 2 Orthophosphate (R00425, EC 3.5.4.25). Catalysed by 3,4-dihydroxy 2-butanone 4-phosphate synthase / GTP cyclohydrolase II: ribBA (CDIF630_01883).
  7,8-Dihydroneopterin => 7,8-Dihydroxanthopterin. 7,8-Dihydroneopterin + Oxygen <=> 7,8-Dihydroxanthopterin + Formate + Glycolaldehyde (R11037, EC 1.13.11.81). Catalysed by 7,8-dihydroneopterin aldolase/epimerase/oxygenase: folB.
  7,8-Dihydroneopterin <=> 7,8-Dihydromonapterin (R11073, EC 5.1.99.8). Catalysed by 7,8-dihydroneopterin aldolase/epimerase/oxygenase: folB.
  4-(beta-D-Ribofuranosyl)aniline 5'-phosphate + 6-Hydroxymethyl-7,8-dihydropterin diphosphate => N-[(7,8-Dihydropterin-6-yl)methyl]-4-(beta-D-ribofuranosyl)aniline 5'-phosphate. 6-Hydroxymethyl-7,8-dihydropterin diphosphate + 4-(beta-D-Ribofuranosyl)aniline 5'-phosphate <=> N-[(7,8-Dihydropterin-6-yl)methyl]-4-(beta-D-ribofuranosyl)aniline 5'-phosphate + Diphosphate (R10339, EC 2.5.1.105). Catalysed by 7,8-dihydropterin-6-yl-methyl-4-(beta-D-ribofuranosyl)aminobenzene 5'-phosphate synthase: CDIF630_00948.
  Tetrahydrofolate <=> THF-L-glutamate. ATP + Tetrahydrofolate + L-Glutamate <=> ADP + Orthophosphate + THF-L-glutamate (R00942, EC 6.3.2.17). Catalysed by dihydrofolate synthase / folylpolyglutamate synthase: folC.
  Molybdoenzyme molybdenum cofactor => Guanylyl molybdenum cofactor. Molybdoenzyme molybdenum cofactor + GTP <=> Guanylyl molybdenum cofactor + Diphosphate (R11581, EC 2.7.7.77). Catalysed by molybdenum cofactor guanylyltransferase: mobA (CDIF630_01897).
  Molybdoenzyme molybdenum cofactor => Cytidylyl molybdenum cofactor. Molybdoenzyme molybdenum cofactor + CTP <=> Cytidylyl molybdenum cofactor + Diphosphate (R11582, EC 2.7.7.76). Catalysed by molybdenum cofactor cytidylyltransferase: CDIF630_02293.
  Chorismate => 4-Amino-4-deoxychorismate. Chorismate + L-Glutamine <=> 4-Amino-4-deoxychorismate + L-Glutamate (R01716, EC 2.6.1.85). Catalysed by para-aminobenzoate synthetase component II: pabA (CDIF630_01609); para-aminobenzoate synthetase component I: pabB (CDIF630_01610).
  4-Amino-4-deoxychorismate => 4-Aminobenzoate. 4-Amino-4-deoxychorismate <=> 4-Aminobenzoate + Pyruvate (R05553, EC 4.1.3.38). Catalysed by 4-amino-4-deoxychorismate lyase: pabC (CDIF630_01611).
  THF-polyglutamate <=> THF-polyglutamate. ATP + THF-polyglutamate(n) + L-Glutamate <=> ADP + Orthophosphate + THF-polyglutamate(n+1) (R04241, EC 6.3.2.17). Catalysed by dihydrofolate synthase / folylpolyglutamate synthase: folC.
